One subsystem of Candida_intermedia (sint-GEM), a genome-scale metabolic model of Sungouiella intermedia: 14 reactions and 13 genes.

1. alpha-glucosidase, EC 3.2.1.10, 3.2.1.20
   H2O + maltose → 2 D-glucose  (cytoplasm)
   Genes: YOL157C [Candida_intermedia@Seq_4728] or Candida_intermedia@Seq_5493 or YOL157C [Candida_intermedia@Seq_758]

2. hexokinase (D-glucose:ATP), EC 2.7.1.1, 2.7.1.2
   ATP + D-glucose → ADP + D-glucose 6-phosphate + H+  (cytoplasm)
   Genes: YLR446W [Candida_intermedia@Seq_1160] or YDR516C [Candida_intermedia@Seq_4734] or YGL253W [Candida_intermedia@Seq_4642]
   Evidence: PMID 6394965

3. phosphoglucomutase, EC 5.4.2.2
   D-glucose 6-phosphate ⇌ D-glucose 1-phosphate  (cytoplasm)
   Genes: YKL127W [Candida_intermedia@Seq_2860]
   Evidence: PMID 18042468, 8119301

4. UDPglucose--hexose-1-phosphate uridylyltransferase, EC 2.7.7.12
   alpha-D-galactose 1-phosphate + UDP-D-glucose ⇌ D-glucose 1-phosphate + UDP-D-galactose  (cytoplasm)
   Genes: YBR018C [Candida_intermedia@Seq_3460]

5. UTP-glucose-1-phosphate uridylyltransferase, EC 2.7.7.9
   D-glucose 1-phosphate + H+ + UTP ⇌ diphosphate + UDP-D-glucose  (cytoplasm)
   Genes: YKL035W [Candida_intermedia@Seq_4468]
   Evidence: PMID 7588797

6. UDPglucose 4-epimerase, EC 5.1.3.2, 5.1.3.3
   UDP-D-glucose ⇌ UDP-D-galactose  (cytoplasm)
   Genes: YBR019C [Candida_intermedia@Seq_2479] or YBR019C [Candida_intermedia@Seq_3332]

7. galactokinase, EC 2.7.1.6
   ATP + D-galactose → ADP + alpha-D-galactose 1-phosphate + H+  (cytoplasm)
   Genes: YBR020W [Candida_intermedia@Seq_1935] or YBR020W [Candida_intermedia@Seq_4294]

8. galactose-1-phosphate uridylyltransferase, EC 2.7.7.12
   alpha-D-galactose 1-phosphate + H+ + UTP → diphosphate + UDP-D-galactose  (cytoplasm)
   Genes: YBR018C [Candida_intermedia@Seq_3460]

9. hexokinase (D-fructose:ATP), EC 2.7.1.1
   ATP + D-fructose → ADP + D-fructose 6-phosphate + H+  (cytoplasm)
   Genes: YLR446W [Candida_intermedia@Seq_1160] or YGL253W [Candida_intermedia@Seq_4642]

10. phosphofructokinase, EC 2.7.1.11
   ATP + D-fructose 6-phosphate → ADP + D-fructose 1,6-bisphosphate + H+  (cytoplasm)
   Genes: YGR240C [Candida_intermedia@Seq_1807] or YGR240C [Candida_intermedia@Seq_4965]
   Evidence: PMID 3007939

11. hexokinase (D-mannose:ATP), EC 2.7.1.1
   ATP + D-mannose → ADP + D-mannose 6-phosphate + H+  (cytoplasm)
   Genes: YLR446W [Candida_intermedia@Seq_1160] or YGL253W [Candida_intermedia@Seq_4642]

12. phosphofructokinase (s7p), EC 2.7.1.11
   ATP + sedoheptulose 7-phosphate → ADP + H+ + sedoheptulose 1,7-bisphosphate  (cytoplasm)
   Genes: YGR240C [Candida_intermedia@Seq_1807] or YGR240C [Candida_intermedia@Seq_4965]

13. phosphopentomutase, EC 5.4.2.2, 5.4.2.7
   alpha-D-ribose 1-phosphate(2-) ⇌ ribose-5-phosphate  (cytoplasm)
   Genes: YKL127W [Candida_intermedia@Seq_2860] or YMR278W [Candida_intermedia@Seq_90]

14. sucrose hydrolyzing enxyme, EC 3.2.1.26
   H2O + sucrose → D-fructose + D-glucose  (extracellular)
   Genes: YIL162W [Candida_intermedia@Seq_3213]

Subsystem: Galactose metabolism